Organism: Rickettsia amblyommatis str. Ac/Pa. Proteins placed by automatic annotation (unreviewed entries).

Member: 4-hydroxybenzoate polyprenyltransferase (EC 2.5.1.39). Genes: ubiA (APHACPA_1831, A0A0F3N534)
  all-trans-octaprenyl diphosphate + 4-hydroxybenzoate = 4-hydroxy-3-(all-trans-octaprenyl)benzoate + diphosphate [RHEA:27782]
Member: 2-methoxy-6-polyprenyl-1,4-benzoquinol methylase (EC 2.1.1.201); demethylmenaquinone methyltransferase (EC 2.1.1.163). Genes: ubiE (APHACPA_1816, A0A0F3N519)
  a 2-methoxy-6-(all-trans-polyprenyl)benzene-1,4-diol + S-adenosyl-L-methionine = a 5-methoxy-2-methyl-3-(all-trans-polyprenyl)benzene-1,4-diol + S-adenosyl-L-homocysteine + H(+) [RHEA:28286]
  a 2-demethylmenaquinol + S-adenosyl-L-methionine = a menaquinol + S-adenosyl-L-homocysteine + H(+) [RHEA:42640]
Member: 3-demethylubiquinol 3-O-methyltransferase (EC 2.1.1.64); 2-polyprenyl-6-hydroxyphenol methylase (EC 2.1.1.222). Genes: ubiG (APHACPA_1710, A0A0F3N4M2)
  a 3-demethylubiquinol + S-adenosyl-L-methionine = a ubiquinol + S-adenosyl-L-homocysteine + H(+) [RHEA:44380]
  a 3-(all-trans-polyprenyl)benzene-1,2-diol + S-adenosyl-L-methionine = a 2-methoxy-6-(all-trans-polyprenyl)phenol + S-adenosyl-L-homocysteine + H(+) [RHEA:31411]
Other members. Genes: ubiH (APHACPA_1352, A0A0F3N2S4), ubiB (APHACPA_1815, A0A0F3N4W1)

Pathway: ubiquinone biosynthesis (cofactor biosynthesis) in Rickettsia amblyommatis str. Ac/Pa.
